EMBL GEMs Psychromonas ossibalaenae ATCC BAA 1528 JAMM 0738: Galactose metabolism
Organism: Psychromonas ossibalaenae ATCC BAA 1528 JAMM 0738
4 reactions and 3 genes.
The model file names no subsystems; reactions are grouped by the subsystem or pathway that their identifiers have in BiGG, VMH, KEGG or MetaCyc, so a group may be only a fragment of its pathway.

1. 6-phospho-beta-galactosidase (6PGALSZ)
   H2O + Lactose-6-phosphate → D-Glucose + D-Galactose 6-phosphate  (cytosol)
   Genes: WP_019616871.1

2. Galactose-6-phosphate isomerase (GAL6PI)
   D-Galactose 6-phosphate ⇌ D-Tagatose 6-phosphate  (cytosol)

3. Galactose 1 phosphate uridylyltransferase (GALT), EC 2.7.7.64
   Alpha-D-Galactose 1-phosphate + H+ + UTP ⇌ Diphosphate + UDPgalactose  (cytosol)
   Genes: WP_019614329.1

4. Raffinose galactohydrolase (RAFGH), EC 3.2.1.22
   H2O + Raffinose → D-Galactose + Sucrose  (cytosol)
   Genes: WP_083938629.1